LPS core biosynthesis in Yersinia pseudotuberculosis IP 32953

Class: Bacterial outer membrane biogenesis. Proteins placed by automatic annotation (unreviewed entries).

Member: lipid IVA 3-deoxy-D-manno-octulosonic acid transferase (EC 2.4.99.12); (Kdo)-lipid IVA 3-deoxy-D-manno-octulosonic acid transferase (EC 2.4.99.13). Genes: kdtA (YPTB0052, Q66GD0)
  lipid IVA (E. coli) + CMP-3-deoxy-beta-D-manno-octulosonate = alpha-Kdo-(2->6)-lipid IVA (E. coli) + CMP + H(+) [RHEA:28066]
  alpha-Kdo-(2->6)-lipid IVA (E. coli) + CMP-3-deoxy-beta-D-manno-octulosonate = alpha-Kdo-(2->4)-alpha-Kdo-(2->6)-lipid IVA (E. coli) + CMP + H(+) [RHEA:28062]
